Glycerolipid metabolism - Delftia acidovorans
KEGG pathway dac00561
Organism: Delftia acidovorans (Prokaryotes > Bacteria > Betaproteobacteria > Delftia)
Genes are placed on KEGG's reference pathway by orthology. The organism may not use every step.
Class: Metabolism > Lipid metabolism

## Reactions
- 1-Acyl-sn-glycerol 3-phosphate => Phosphatidate. Phosphatidate + CoA <=> 1-Acyl-sn-glycerol 3-phosphate + Acyl-CoA (R02241, EC 2.3.1.51). Catalysed by 1-acyl-sn-glycerol-3-phosphate acyltransferase: Daci_1291, Daci_1583.
- Glycerol => sn-Glycerol 3-phosphate. ATP + Glycerol <=> ADP + sn-Glycerol 3-phosphate (R00847, EC 2.7.1.30). Catalysed by glycerol kinase: Daci_1023, Daci_1121.
- Acyl phosphate + sn-Glycerol 3-phosphate => 1-Acyl-sn-glycerol 3-phosphate. Acyl phosphate + sn-Glycerol 3-phosphate <=> 1-Acyl-sn-glycerol 3-phosphate + Orthophosphate (R12241, EC 2.3.1.275). Catalysed by acyl phosphate:glycerol-3-phosphate acyltransferase: Daci_4789.
- 1,2-Diacyl-sn-glycerol => Phosphatidate. ATP + 1,2-Diacyl-sn-glycerol <=> ADP + Phosphatidate (R02240, EC 2.7.1.107). Catalysed by diacylglycerol kinase (ATP): Daci_1723, Daci_2704, Daci_4872.
- D-Glyceraldehyde <=> D-Glycerate. D-Glyceraldehyde + NAD+ + H2O <=> D-Glycerate + NADH + H+ (R01752, EC 1.2.1.3). Catalysed by aldehyde dehydrogenase (NAD+): Daci_0333, Daci_4882.
- D-Glycerate => 2-Phospho-D-glycerate. D-Glycerate + ATP <=> 2-Phospho-D-glycerate + ADP (R08572, EC 2.7.1.165). Catalysed by glycerate 2-kinase: Daci_2115.
- Glycerol <=> D-Glyceraldehyde. Glycerol + NADP+ <=> D-Glyceraldehyde + NADPH + H+ (R01041, EC 1.1.1.2). Catalysed by alcohol dehydrogenase (NADP+): Daci_5840.
- Acyl-[acyl-carrier protein] => Acyl phosphate. Acyl-[acyl-carrier protein] + Orthophosphate <=> Acyl phosphate + Acyl-carrier protein (R12240, EC 2.3.1.274). Catalysed by phosphate acyltransferase: Daci_5273.
